AMP biosynthesis via salvage pathway in Cyanobium usitatum str. Tous

Class: Purine metabolism. Proteins placed by automatic annotation (unreviewed entries).

Sub-pathway: AMP from ADP
Step 1 of 1: adenylate kinase (EC 2.7.4.3). Genes: adk (C7K55_09000, A0A2P7MUK1)
  AMP + ATP = 2 ADP [RHEA:12973]

Sub-pathway: AMP from adenine
Step 1 of 1: adenine phosphoribosyltransferase (EC 2.4.2.7). Genes: apt (C7K55_12180, A0A2P7MR45)
  AMP + diphosphate = 5-phospho-alpha-D-ribose 1-diphosphate + adenine [RHEA:16609]
